Organism: Canis lupus familiaris
Source: Rat Genome Database Pathway Ontology annotations
Evidence codes: ISO sequence orthology

Genes annotated directly (5):
- DBH (dopamine beta-hydroxylase): ISO PMID:19342614
- DDC (dopa decarboxylase): ISO PMID:19342614
- QDPR (quinoid dihydropteridine reductase): ISO PMID:19342614
- SLC18A2 (solute carrier family 18 member A2): ISO PMID:19903816
- TH (tyrosine hydroxylase): ISO PMID:19342614

Pathway: norepinephrine biosynthetic pathway
Those metabolic reactions involved in the biosynthesis of norepinephrine. Norepinephrine is primarily synthesized in sympathetic neurons in response to stresses such as cold or pain.
Identifier: PW:0000804
Parent terms: is a norepinephrine metabolic pathway; is a catecholamine biosynthetic pathway
